MapMan bin: Protein homeostasis > proteolysis
Species: Utricularia gibba
Database: MapMan bin assignment (PLAZA 5.0)
Identifier: 19.4
Parent bin: Protein homeostasis
Child terms with annotated genes: Protein homeostasis > proteolysis > cysteine-type peptidase activities (61); Protein homeostasis > proteolysis > serine-type peptidase activities (91); Protein homeostasis > proteolysis > aspartic-type peptidase activities (50); Protein homeostasis > proteolysis > threonine-type peptidase activities (1); Protein homeostasis > proteolysis > metallopeptidase activities (56); Protein homeostasis > proteolysis > protease inhibitor activities (10)

Protein homeostasis > proteolysis > cysteine-type peptidase activities (61):
- unitig_0.g1413
- unitig_21.g20310
- unitig_21.g20698
- unitig_21.g20797
- unitig_22.g5221
- unitig_22.g6238
- unitig_22.g6322
- unitig_26.g10035
- unitig_26.g9017
- unitig_26.g9018
- unitig_26.g9269
- unitig_27.g24958
- unitig_32.g11021
- unitig_32.g11147
- unitig_32.g11761
- unitig_37.g12752
- unitig_37.g12963
- unitig_46.g17915
- unitig_46.g17923
- unitig_46.g18477
- unitig_46.g18499
- unitig_47.g30764
- unitig_578.g16406
- unitig_578.g16411
- unitig_578.g16446
- unitig_578.g16573
- unitig_578.g16574
- unitig_578.g16650
- unitig_61.g26228
- unitig_62.g23632
- unitig_699.g19343
- unitig_699.g19345
- unitig_699.g19346
- unitig_699.g19347
- unitig_699.g19348
- unitig_699.g19350
- unitig_699.g19351
- unitig_699.g19352
- unitig_699.g19355
- unitig_699.g19358
- unitig_699.g19359
- unitig_699.g19360
- unitig_699.g19661
- unitig_736.g22777
- unitig_744.g24191
- unitig_748.g7759
- unitig_748.g7785
- unitig_749.g13683
- unitig_8.g3018
- unitig_8.g4661
- unitig_8.g4663
- unitig_85.g27169
- unitig_85.g27192
- unitig_85.g27286
- unitig_85.g27287
- unitig_85.g27288
- unitig_85.g27290
- unitig_85.g27291
- unitig_85.g27292
- unitig_85.g27294
- unitig_899.g15353

Protein homeostasis > proteolysis > serine-type peptidase activities (91):
- unitig_744.g24407
- unitig_62.g23818
- unitig_26.g9193
- unitig_699.g19798
- unitig_26.g9563
- unitig_899.g15516
- unitig_22.g6787
- unitig_22.g5711
- unitig_37.g12277
- unitig_699.g19871
- unitig_0.g2136
- unitig_744.g24180
- unitig_26.g10429
- unitig_749.g13470
- unitig_746.g26785
- unitig_52.g17037
- unitig_22.g6129
- unitig_22.g6085
- unitig_52.g17499
- unitig_88.g27778
- unitig_32.g11157
- unitig_744.g24208
- unitig_8.g4162
- unitig_60.g25652
- unitig_0.g1050
- unitig_22.g6094
- unitig_46.g18794
- unitig_0.g2807
- unitig_22.g6087
- unitig_748.g7673
- unitig_26.g9709
- unitig_744.g24213
- unitig_578.g15821
- unitig_748.g7201
- unitig_46.g18606
- unitig_8.g4869
- unitig_744.g24211
- unitig_27.g24969
- unitig_21.g20157
- unitig_8.g4870
- unitig_88.g27801
- unitig_744.g24212
- unitig_22.g5655
- unitig_32.g10673
- unitig_699.g19817
- unitig_22.g6902
- unitig_744.g24210
- unitig_736.g22741
- unitig_749.g14043
- unitig_699.g19027
- unitig_21.g20687
- unitig_26.g10597
- unitig_0.g2004
- unitig_0.g2486
- unitig_65.g29881
- unitig_60.g25535
- unitig_37.g11985
- unitig_747.g21458
- unitig_22.g5656
- unitig_32.g11475
- unitig_736.g22520
- unitig_749.g14105
- unitig_744.g24435
- unitig_46.g18426
- unitig_21.g20429
- unitig_21.g20282
- unitig_46.g18594
- unitig_744.g24209
- unitig_22.g6381
- unitig_22.g6154
- unitig_899.g15365
- unitig_21.g20717
- unitig_746.g26623
- unitig_60.g25796
- unitig_699.g19974
- unitig_46.g18772
- unitig_699.g19247
- unitig_746.g26729
- unitig_736.g22934
- unitig_26.g9627
- unitig_8.g3279
- unitig_22.g6089
- unitig_749.g13365
- unitig_21.g20688
- unitig_0.g282
- unitig_748.g8704
- unitig_749.g13330
- unitig_0.g2683
- unitig_0.g773
- unitig_32.g11279
- unitig_22.g6086

Protein homeostasis > proteolysis > aspartic-type peptidase activities (50):
- unitig_32.g11655
- unitig_46.g18512
- unitig_747.g21895
- unitig_26.g9979
- unitig_899.g15367
- unitig_32.g11049
- unitig_736.g22736
- unitig_32.g11791
- unitig_26.g9190
- unitig_699.g19621
- unitig_578.g16453
- unitig_8.g3664
- unitig_0.g1058
- unitig_85.g27307
- unitig_32.g11050
- unitig_27.g25236
- unitig_578.g15712
- unitig_32.g11038
- unitig_37.g12448
- unitig_748.g7614
- unitig_899.g14955
- unitig_22.g5494
- unitig_32.g10718
- unitig_749.g14112
- unitig_578.g16378
- unitig_8.g4956
- unitig_748.g7613
- unitig_61.g26187
- unitig_699.g19807
- unitig_26.g9508
- unitig_32.g10719
- unitig_22.g5658
- unitig_60.g25593
- unitig_0.g1241
- unitig_749.g13184
- unitig_32.g11067
- unitig_899.g15038
- unitig_748.g8634
- unitig_52.g17551
- unitig_22.g6831
- unitig_21.g20368
- unitig_748.g8464
- unitig_899.g15036
- unitig_578.g16306
- unitig_578.g16278
- unitig_748.g7249
- unitig_26.g9502
- unitig_0.g2643
- unitig_736.g22735
- unitig_21.g20937

Protein homeostasis > proteolysis > threonine-type peptidase activities (1):
unitig_27.g24734

Protein homeostasis > proteolysis > metallopeptidase activities (56):
- unitig_0.g1055
- unitig_0.g1141
- unitig_0.g228
- unitig_0.g2556
- unitig_0.g2866
- unitig_0.g326
- unitig_22.g6039
- unitig_22.g6478
- unitig_22.g6721
- unitig_26.g9079
- unitig_26.g9080
- unitig_26.g9162
- unitig_26.g9723
- unitig_26.g9799
- unitig_26.g9851
- unitig_27.g24899
- unitig_32.g10668
- unitig_32.g10900
- unitig_37.g12346
- unitig_46.g17912
- unitig_46.g18228
- unitig_46.g18766
- unitig_52.g17654
- unitig_52.g17752
- unitig_578.g16229
- unitig_60.g25693
- unitig_60.g25720
- unitig_61.g26270
- unitig_62.g23716
- unitig_736.g22352
- unitig_744.g24422
- unitig_744.g24471
- unitig_746.g26562
- unitig_746.g26664
- unitig_747.g21137
- unitig_747.g21448
- unitig_747.g21494
- unitig_747.g21516
- unitig_747.g21724
- unitig_748.g7712
- unitig_748.g8438
- unitig_749.g14306
- unitig_749.g14379
- unitig_76.g29083
- unitig_8.g3694
- unitig_82.g27004
- unitig_85.g27222
- unitig_88.g27780
- unitig_899.g14656
- unitig_899.g15332
- unitig_899.g15618
- unitig_899.g15619
- unitig_92.g28179
- unitig_92.g28185
- unitig_92.g28221
- unitig_92.g28224

Protein homeostasis > proteolysis > protease inhibitor activities (10):
unitig_21.g20678 unitig_26.g9821 unitig_26.g9822 unitig_32.g11374 unitig_62.g23871 unitig_64.g29767 unitig_747.g21626 unitig_747.g21627 unitig_747.g21663 unitig_749.g14102
